MapMan bin: Protein modification > phosphorylation > CAMK protein kinase superfamily > PEP carboxylase kinase (PPCK)
Species: Cucumis sativus L.
Database: MapMan bin assignment (PLAZA 5.0)
Identifier: 18.4.5.7
Parent bin: Protein modification > phosphorylation > CAMK protein kinase superfamily

Genes assigned to this bin (1):
- CsaV3_3G012120
